Organism: Thermosulfuriphilus ammonigenes ST65, genome GCF_011207455.1 (Thermodesulfobacteriota); 7 of 8 orthologous groups of one pathway present.

- NtpA, Archaeal/vacuolar-type H+-ATPase catalytic subunit A/Vma1 (COG1155; EC 7.1.2.2): G4V39_RS00500 (WP_210412127.1, 590 aa)
- NtpB, Archaeal/vacuolar-type H+-ATPase subunit B/Vma2 (COG1156; EC 7.1.2.2): G4V39_RS00495 (WP_166031060.1, 467 aa)
- NtpI, Archaeal/vacuolar-type H+-ATPase subunit I/STV1 (COG1269; EC 7.1.2.2): G4V39_RS00520 (WP_166031065.1, 660 aa)
- NtpE, Archaeal/vacuolar-type H+-ATPase subunit E/Vma4 (COG1390; EC 7.1.2.2): G4V39_RS00505 (WP_166031062.1, 202 aa)
- NtpD, Archaeal/vacuolar-type H+-ATPase subunit D/Vma8 (COG1394; EC 7.1.2.2): G4V39_RS00490 (WP_166031059.1, 212 aa)
- NtpF, Archaeal/vacuolar-type H+-ATPase subunit F/Vma7 (COG1436; EC 7.1.2.2): G4V39_RS00510 (WP_166031063.1, 98 aa)
- NtpC, Archaeal/vacuolar-type H+-ATPase subunit C/Vma6 (COG1527; EC 7.1.2.2): G4V39_RS00525 (WP_166031066.1, 350 aa)
Not found in this genome: NtpH (COG2811)

Pathway or system: A/V-type ATP synthase.
